2-oxoisovalerate decarboxylation to isobutanoyl-CoA

Organism: Micromonas pusilla CCMP1545
Source: MpusillaCyc enzyme list, placed on PMN pathways by enzyme name (computationally predicted pathway/genome database)

Identifier: PWY-5046
Synonyms: branched-chain α-keto acid dehydrogenase system; branched-chain α-keto acid dehydrogenase complex; branched-chain 2-oxo acid dehydrogenase complex; branched-chain 2-oxo acid dehydrogenase system
Pathway class: Respiration
Evidence in the reference record: computational

Summary (from the reference record of this pathway):
General information: Branched-chain α-keto acid dehydrogenase, also known as BCKDH, is a mitochondrial multienzyme complex that catalyzes the oxidative decarboxylation of branched-chain α-keto acids, which are the result of the deamination of branched-chain amino acids, such as L-leucine, L-isoleucine and L-valine (see superpathway of leucine, valine, and isoleucine biosynthesis). BCKDH is composed of three catalytic units: (i) a branched-chain α-keto acid decarboxylase, also refered to as E1 subunit (EC 1.2.4.4). This subunit is itself composed of two types of subunits: E1α and E1β; (ii) a dihydrolipoyl transacylase, E2 (EC 2.3.1.168), which was shown to form a 24-mer core with octagonal symmetry [PMID 10933498]; and (iii) a dihydrolipoyl dehydrogenase E3 (EC 1.8.1.4).

Reactions in order:
1. 3-methyl-2-oxobutanoate + a [BCAA dehydrogenase E2 protein] N6-lipoyl-L-lysine + H+ => an [apo BCAA dehydrogenase E2 protein] N6-S-[2-methylpropanoyl]dihydrolipoyl-L-lysine + CO2 (EC 1.2.4.4; 1.2.4.4-RXN)
   enzyme: 3-methyl-2-oxobutanoate dehydrogenase, encoded by FGENESH3_KG.C_40065
   follows step 3
2. an [apo BCAA dehydrogenase E2 protein] N6-S-[2-methylpropanoyl]dihydrolipoyl-L-lysine + coenzyme A => isobutanoyl-CoA + an [apo BCAA dehydrogenase E2 protein] N6-dihydrolipoyl-L-lysine (EC 2.3.1.168; 2.3.1.168-RXN)
   no enzyme is linked to this step in the database
3. an [apo BCAA dehydrogenase E2 protein] N6-dihydrolipoyl-L-lysine + NAD+ <=> a [BCAA dehydrogenase E2 protein] N6-lipoyl-L-lysine + NADH + H+ (EC 1.8.1.4; RXN-7719)
   enzyme: dihydrolipoamide dehydrogenase, encoded by MICPUC2.GENEWISE1PLUS.C_80517, MICPUC2.GENEWISE1.C_100506

Genes (3): FGENESH3_KG.C_40065, MICPUC2.GENEWISE1PLUS.C_80517, MICPUC2.GENEWISE1.C_100506
